# DNA replication - Francisella salimarina
KEGG pathway fsr03030
Organism: Francisella salimarina (Prokaryotes > Bacteria > other Gammaproteobacteria > Francisella)
The steps and any description are KEGG's general ones. This genome's genes are matched to them by orthology.
Class: Genetic Information Processing > Replication and repair

[Genes]
- dnaQ (KQR59_05385): DNA polymerase III subunit epsilon [K02342; EC 2.7.7.7]
- dnaE (KQR59_02415): DNA polymerase III subunit alpha [K02337; EC 2.7.7.7]
- KQR59_02695: DNA polymerase III subunit delta' [K02341; EC 2.7.7.7]
- holA (KQR59_00830): DNA polymerase III subunit delta [K02340; EC 2.7.7.7]
- KQR59_00995: DNA polymerase III subunit chi [K02339; EC 2.7.7.7]
- dnaN (KQR59_00010): DNA polymerase III subunit beta [K02338; EC 2.7.7.7]
- dnaB (KQR59_04525): replicative DNA helicase [K02314; EC 5.6.2.3]
- dnaG (KQR59_04605): DNA primase [K02316; EC 2.7.7.101]
- ssb (KQR59_00570): single-stranded DNA-binding protein [K03111]
- rnhA (KQR59_03625): ribonuclease HI [K03469; EC 3.1.26.4]
- rnhB (KQR59_06645): ribonuclease HII [K03470; EC 3.1.26.4]
- polA (KQR59_08435): DNA polymerase I [K02335; EC 2.7.7.7]
- ligA (KQR59_06935): NAD-dependent DNA ligase LigA [K01972; EC 6.5.1.2]
